Organism: Musa acuminata
Source: BananaCyc enzyme list, placed on PMN pathways by enzyme name (computationally predicted pathway/genome database)

Steps:
1. L-valine + 2-oxoglutarate <=> L-glutamate + 3-methyl-2-oxobutanoate (EC 2.6.1.42)
   no enzyme is linked to this step in the database
2. 3-methyl-2-oxobutanoate + coenzyme A + NAD+ => isobutanoyl-CoA + CO2 + NADH (EC 1.2.1.25)
   no enzyme is linked to this step in the database
3. isobutanoyl-CoA + an oxidized electron-transfer flavoprotein + H+ => methylacrylyl-CoA + a reduced electron-transfer flavoprotein (EC 1.3.8.5)
   no enzyme is linked to this step in the database
4. methylacrylyl-CoA + H2O => (S)-3-hydroxy-isobutanoyl-CoA (EC 4.2.1.17)
   no enzyme is linked to this step in the database
5. (S)-3-hydroxy-isobutanoyl-CoA + H2O => (S)-3-hydroxy-isobutanoate + H+ + coenzyme A (EC 3.1.2.4)
   enzyme: 3-hydroxyisobutyryl-CoA hydrolase, encoded by MA05_G13820, MA05_G13840, MA06_G02450, MA07_G08540, MA07_G13150, MA04_G17630, MA08_G15550, MA04_G33580, MA04_G36910, MA09_G06500
6. (S)-3-hydroxy-isobutanoate + NAD+ => H+ + NADH + (S)-methylmalonate-semialdehyde (EC 1.1.1.31)
   enzyme: 3-hydroxyisobutyrate dehydrogenase, encoded by MA09_G31030
7. (S)-methylmalonate-semialdehyde + coenzyme A + NAD+ + H2O => propanoyl-CoA + hydrogen carbonate + NADH + H+ (EC 1.2.1.27)
   enzyme: methylmalonate-semialdehyde dehydrogenase, encoded by MA04_G28920
8. L-glutamate + (S)-methylmalonate-semialdehyde <=> 2-oxoglutarate + (S)-3-amino-2-methylpropanoate (EC 2.6.1.22)
   no enzyme is linked to this step in the database
   follows step 6

Genes (12): MA05_G13820, MA05_G13840, MA06_G02450, MA07_G08540, MA07_G13150, MA04_G17630, MA08_G15550, MA04_G33580, MA04_G36910, MA09_G06500, MA09_G31030, MA04_G28920

This is the pathway L-valine degradation I

Identifier: VALDEG-PWY
Pathway class: L-valine Degradation
Linked pathways: 3-methyl-2-oxobutanoate -> phosphopantothenate biosynthesis I
Evidence in the reference record: computational

Summary (from the reference record of this pathway):
In plants the branched-chain amino acids, leucine, isoleucine and valine, can be broken down. The end products of the catabolic pathways, acetyl-CoA, propionyl-CoA and acetoacetate, enter the TCA cycle to generate energy. The branched-chain amino acids promote their own degradations, but only during seed germination, senescence, or under sugar starvation. It suggests the degradation pathways provide alternative carbon sources for the plant during severe conditions. In addition, the branched-chain amino acids and their derived alpha-keto acids are cytotoxic. Thus the degradation pathways may be an important detoxification mechanism to prevent their build-up. Degradation of the three branched-chain amino acids shares the same enzymes for the initial steps. All the Arabidopsis enzymes for leucine degradation have been detected in mitochondria[PMID 14764908], suggesting a mitochondrial location of the pathway. A few later step enzymes for isoleucine and valine degradation were not detected in this organelle. Rather, they were found in peroxisomes. It is possible that the degradation of isoleucine and valine spans mitochondria and peroxisomes in Arabidopsis[PMID 14764908]. In some other plants including mung bean and sunflower, isolated peroxisomes can convert labeled branched-chain amino acids to propionyl- and acetyl-CoAs. It indicates peroxisomes could be the sole location of branched-chain amino acid degradation pathways in certain species[PMID 16666252, 16667190].
